N(7)-methylguanine-tRNA biosynthesis in Anaerobium acetethylicum

Class: tRNA modification. Proteins placed by automatic annotation (unreviewed entries).

Member: tRNA (guanine(46)-N(7))-methyltransferase (EC 2.1.1.33). Genes: trmB (SAMN05421730_1004173, A0A1D3TRQ7)
  guanosine(46) in tRNA + S-adenosyl-L-methionine = N(7)-methylguanosine(46) in tRNA + S-adenosyl-L-homocysteine [RHEA:42708]
